Aor_draft (panAsp-GEM): Fatty acid biosynthesis
Organism: Aspergillus oryzae
102 reactions and 20 genes.

1. Acetyl coenzyme A-acyl-carrier-protein transacylase, EC 2.3.1.38
   acetyl-CoA + acyl-carrier protein => acetyl-[acp] + CoA  (cytoplasm)
   Genes: AO090124000084

2. 3-oxoacyl-[acyl-carrier-protein] synthase I, EC 2.3.1.41
   acetyl-[acp] + malonyl-[acp] => 3-oxoacyl-[acp] + CO2 + acyl-carrier protein  (cytoplasm)
   Genes: AO090001000695

3. 3-oxoacyl-[acyl-carrier-protein] reductase, EC 1.1.1.100
   3-oxoacyl-[acp] + NADPH <=> 3-hydroxybutyryl-[acp] + NADP(+)  (cytoplasm)
   Genes: AO090003000520;AO090120000044 and AO090005000145 and AO090010000618;AO090011000370;AO090010000429 and AO090010000618;AO090011000370;AO090010000429 and AO090023000082 and AO090009000305;AO090003001373;AO090023000924;AO090010000538

4. Acetyl coenzyme A-acyl-carrier-protein transacylase, EC 4.2.1.58
   3-hydroxybutyryl-[acp] <=> trans-but-2-enoyl-[acp] + H2O  (cytoplasm)
   Genes: AO090124000084

5. Acetyl coenzyme A-acyl-carrier-protein transacylase, EC 4.2.1.58
   3-hydroxybutyryl-[acp] <=> trans-but-2-enoyl-[acp] + H2O  (cytoplasm)
   Genes: AO090011000040

6. Acetyl coenzyme A-acyl-carrier-protein transacylase, EC 1.3.1.9
   trans-but-2-enoyl-[acp] + NADPH <=> butyryl-[acp] + NADP(+)  (cytoplasm)
   Genes: AO090124000084

7. Acetyl coenzyme A-acyl-carrier-protein transacylase, EC 1.3.1.9
   trans-but-2-enoyl-[acp] + NADPH <=> butyryl-[acp] + NADP(+)  (cytoplasm)
   Genes: AO090011000040

8. 3-oxoacyl-[acyl-carrier-protein] synthase I, EC 2.3.1.41
   butyryl-[acp] + malonyl-[acp] => 3-oxohexanoyl-[acp] + CO2 + acyl-carrier protein  (cytoplasm)
   Genes: AO090001000695

9. Acetyl coenzyme A-acyl-carrier-protein transacylase, EC 2.3.1.38
   acetyl-CoA + acyl-carrier protein => acetyl-[acp] + CoA  (cytoplasm)
   Genes: AO090011000040

10. Fatty-acid synthase, EC 2.3.1.85
   acetyl-[acp] + malonyl-[acp] + 2 NADPH => butyryl-[acp] + CO2 + H2O + 2 NADP(+) + acyl-carrier protein  (cytoplasm)
   Genes: AO090010000107 and AO090010000156 and AO090010000171 and AO090011000040 and AO090011000046 and AO090026000012 and AO090124000083 and AO090124000084

11. Malonyl CoA-acyl carrier protein transacylase, EC 2.3.1.39
   malonyl-CoA + acyl-carrier protein <=> CoA + malonyl-[acp]  (cytoplasm)
   Genes: AO090672000003

12. Acetyl coenzyme A-acyl-carrier-protein transacylase, EC 2.3.1.39
   malonyl-CoA + acyl-carrier protein <=> CoA + malonyl-[acp]  (cytoplasm)
   Genes: AO090124000084

13. Acetyl coenzyme A-acyl-carrier-protein transacylase, EC 2.3.1.39
   malonyl-CoA + acyl-carrier protein <=> CoA + malonyl-[acp]  (cytoplasm)
   Genes: AO090011000040

14. Fatty-acid synthase, EC 2.3.1.85
   butyryl-[acp] + malonyl-[acp] + 2 NADPH => hexanoyl-[acp] + CO2 + H2O + 2 NADP(+) + acyl-carrier protein  (cytoplasm)
   Genes: AO090010000107 and AO090010000156 and AO090010000171 and AO090011000040 and AO090011000046 and AO090026000012 and AO090124000083 and AO090124000084

15. Acetyl coenzyme A-acyl-carrier-protein transacylase, EC 1.3.1.9
   trans-hex-2-enoyl-[acp] + NADPH <=> hexanoyl-[acp] + NADP(+)  (cytoplasm)
   Genes: AO090124000084

16. Acetyl coenzyme A-acyl-carrier-protein transacylase, EC 1.3.1.9
   trans-hex-2-enoyl-[acp] + NADPH <=> hexanoyl-[acp] + NADP(+)  (cytoplasm)
   Genes: AO090011000040

17. 3-oxoacyl-[acyl-carrier-protein] synthase I, EC 2.3.1.41
   hexanoyl-[acp] + malonyl-[acp] => 3-oxooctanoyl-[acp] + CO2 + acyl-carrier protein  (cytoplasm)
   Genes: AO090001000695

18. 3-oxoacyl-[acyl-carrier-protein] reductase, EC 1.1.1.100
   3-oxooctanoyl-[acp] + NADPH <=> 3-hydroxyoctanoyl-[acp] + NADP(+)  (cytoplasm)
   Genes: AO090003000520;AO090120000044 and AO090005000145 and AO090010000618;AO090011000370;AO090010000429 and AO090010000618;AO090011000370;AO090010000429 and AO090023000082 and AO090009000305;AO090003001373;AO090023000924;AO090010000538

19. Acetyl coenzyme A-acyl-carrier-protein transacylase, EC 4.2.1.58
   3-hydroxyoctanoyl-[acp] <=> trans-oct-2-enoyl-[acp] + H2O  (cytoplasm)
   Genes: AO090124000084

20. Acetyl coenzyme A-acyl-carrier-protein transacylase, EC 4.2.1.58
   3-hydroxyoctanoyl-[acp] <=> trans-oct-2-enoyl-[acp] + H2O  (cytoplasm)
   Genes: AO090011000040

21. Acetyl coenzyme A-acyl-carrier-protein transacylase, EC 1.3.1.9
   trans-oct-2-enoyl-[acp] + NADPH <=> octanoyl-[acp] + NADP(+)  (cytoplasm)
   Genes: AO090124000084

22. Acetyl coenzyme A-acyl-carrier-protein transacylase, EC 1.3.1.9
   trans-oct-2-enoyl-[acp] + NADPH <=> octanoyl-[acp] + NADP(+)  (cytoplasm)
   Genes: AO090011000040

23. 3-oxoacyl-[acyl-carrier-protein] synthase I, EC 2.3.1.41
   octanoyl-[acp] + malonyl-[acp] => 3-oxodecanoyl-[acp] + CO2 + acyl-carrier protein  (cytoplasm)
   Genes: AO090001000695

24. 3-oxoacyl-[acyl-carrier-protein] reductase, EC 1.1.1.100
   3-oxodecanoyl-[acp] + NADPH <=> 3-hydroxydecanoyl-[acp] + NADP(+)  (cytoplasm)
   Genes: AO090003000520;AO090120000044 and AO090005000145 and AO090010000618;AO090011000370;AO090010000429 and AO090010000618;AO090011000370;AO090010000429 and AO090023000082 and AO090009000305;AO090003001373;AO090023000924;AO090010000538

25. Acetyl coenzyme A-acyl-carrier-protein transacylase, EC 4.2.1.60
   3-hydroxydecanoyl-[acp] <=> trans-dec-2-enoyl-[acp] + H2O  (cytoplasm)
   Genes: AO090124000084

26. Acetyl coenzyme A-acyl-carrier-protein transacylase, EC 4.2.1.60
   3-hydroxydecanoyl-[acp] <=> trans-dec-2-enoyl-[acp] + H2O  (cytoplasm)
   Genes: AO090011000040

27. Acetyl coenzyme A-acyl-carrier-protein transacylase, EC 1.3.1.9
   trans-dec-2-enoyl-[acp] + NADPH <=> decanoyl-[acp] + NADP(+)  (cytoplasm)
   Genes: AO090124000084

28. Acetyl coenzyme A-acyl-carrier-protein transacylase, EC 1.3.1.9
   trans-dec-2-enoyl-[acp] + NADPH <=> decanoyl-[acp] + NADP(+)  (cytoplasm)
   Genes: AO090011000040

29. 3-oxoacyl-[acyl-carrier-protein] synthase I, EC 2.3.1.41
   decanoyl-[acp] + malonyl-[acp] => 3-oxolauroyl-[acp] + CO2 + acyl-carrier protein  (cytoplasm)
   Genes: AO090001000695

30. 3-oxoacyl-[acyl-carrier-protein] reductase, EC 1.1.1.100
   3-oxolauroyl-[acp] + NADPH <=> 3-hydroxylauroyl-[acp] + NADP(+)  (cytoplasm)
   Genes: AO090003000520;AO090120000044 and AO090005000145 and AO090010000618;AO090011000370;AO090010000429 and AO090010000618;AO090011000370;AO090010000429 and AO090023000082 and AO090009000305;AO090003001373;AO090023000924;AO090010000538

31. Acetyl coenzyme A-acyl-carrier-protein transacylase, EC 4.2.1.61
   3-hydroxylauroyl-[acp] <=> trans-dodec-2-enoyl-[acp] + H2O  (cytoplasm)
   Genes: AO090124000084

32. Acetyl coenzyme A-acyl-carrier-protein transacylase, EC 4.2.1.61
   3-hydroxylauroyl-[acp] <=> trans-dodec-2-enoyl-[acp] + H2O  (cytoplasm)
   Genes: AO090011000040

33. Acetyl coenzyme A-acyl-carrier-protein transacylase, EC 1.3.1.9
   trans-dodec-2-enoyl-[acp] + NADPH <=> lauroyl-[acp] + NADP(+)  (cytoplasm)
   Genes: AO090124000084

34. Acetyl coenzyme A-acyl-carrier-protein transacylase, EC 1.3.1.9
   trans-dodec-2-enoyl-[acp] + NADPH <=> lauroyl-[acp] + NADP(+)  (cytoplasm)
   Genes: AO090011000040

35. 3-oxoacyl-[acyl-carrier-protein] synthase I, EC 2.3.1.41
   lauroyl-[acp] + malonyl-[acp] => 3-oxomyristoyl-[acp] + CO2 + acyl-carrier protein  (cytoplasm)
   Genes: AO090001000695

36. 3-oxoacyl-[acyl-carrier-protein] reductase, EC 1.1.1.100
   3-oxomyristoyl-[acp] + NADPH <=> 3-hydroxymyristoyl-[acp] + NADP(+)  (cytoplasm)
   Genes: AO090003000520;AO090120000044 and AO090005000145 and AO090010000618;AO090011000370;AO090010000429 and AO090010000618;AO090011000370;AO090010000429 and AO090023000082 and AO090009000305;AO090003001373;AO090023000924;AO090010000538

37. Acetyl coenzyme A-acyl-carrier-protein transacylase, EC 4.2.1.61
   3-hydroxymyristoyl-[acp] <=> trans-tetradec-2-enoyl-[acp] + H2O  (cytoplasm)
   Genes: AO090124000084

38. Acetyl coenzyme A-acyl-carrier-protein transacylase, EC 4.2.1.61
   3-hydroxymyristoyl-[acp] <=> trans-tetradec-2-enoyl-[acp] + H2O  (cytoplasm)
   Genes: AO090011000040

39. Acetyl coenzyme A-acyl-carrier-protein transacylase, EC 1.3.1.9
   trans-tetradec-2-enoyl-[acp] + NADPH <=> myristoyl-[acp] + NADP(+)  (cytoplasm)
   Genes: AO090124000084

40. Acetyl coenzyme A-acyl-carrier-protein transacylase, EC 1.3.1.9
   trans-tetradec-2-enoyl-[acp] + NADPH <=> myristoyl-[acp] + NADP(+)  (cytoplasm)
   Genes: AO090011000040

41. 3-oxoacyl-[acyl-carrier-protein] synthase I, EC 2.3.1.41
   myristoyl-[acp] + malonyl-[acp] => 3-oxopalmitoyl-[acp] + CO2 + acyl-carrier protein  (cytoplasm)
   Genes: AO090001000695

42. 3-oxoacyl-[acyl-carrier-protein] reductase, EC 1.1.1.100
   3-oxopalmitoyl-[acp] + NADPH <=> 3-hydroxypalmitoyl-[acp] + NADP(+)  (cytoplasm)
   Genes: AO090003000520;AO090120000044 and AO090005000145 and AO090010000618;AO090011000370;AO090010000429 and AO090010000618;AO090011000370;AO090010000429 and AO090023000082 and AO090009000305;AO090003001373;AO090023000924;AO090010000538

43. Acetyl coenzyme A-acyl-carrier-protein transacylase, EC 4.2.1.61
   3-hydroxypalmitoyl-[acp] <=> trans-hexadec-2-enoyl-[acp] + H2O  (cytoplasm)
   Genes: AO090124000084

44. Acetyl coenzyme A-acyl-carrier-protein transacylase, EC 4.2.1.61
   3-hydroxypalmitoyl-[acp] <=> trans-hexadec-2-enoyl-[acp] + H2O  (cytoplasm)
   Genes: AO090011000040

45. Acetyl coenzyme A-acyl-carrier-protein transacylase, EC 1.3.1.9
   trans-hexadec-2-enoyl-[acp] + NADPH <=> palmitoyl-[acp] + NADP(+)  (cytoplasm)
   Genes: AO090124000084

46. Acetyl coenzyme A-acyl-carrier-protein transacylase, EC 1.3.1.9
   trans-hexadec-2-enoyl-[acp] + NADPH <=> palmitoyl-[acp] + NADP(+)  (cytoplasm)
   Genes: AO090011000040

47. 3-oxoacyl-[acyl-carrier-protein] synthase I, EC 2.3.1.179
   palmitoyl-[acp] + malonyl-[acp] => 3-oxostearoyl-[acp] + CO2 + acyl-carrier protein  (cytoplasm)
   Genes: AO090001000695

48. 3-oxoacyl-[acyl-carrier-protein] reductase, EC 1.1.1.100
   3-oxostearoyl-[acp] + NADPH <=> 3-hydroxystearoyl-[acp] + NADP(+)  (cytoplasm)
   Genes: AO090003000520;AO090120000044 and AO090005000145 and AO090010000618;AO090011000370;AO090010000429 and AO090010000618;AO090011000370;AO090010000429 and AO090023000082 and AO090009000305;AO090003001373;AO090023000924;AO090010000538

49. Acetyl coenzyme A-acyl-carrier-protein transacylase, EC 4.2.1.61
   3-hydroxystearoyl-[acp] <=> trans-octadec-2-enoyl-[acp] + H2O  (cytoplasm)
   Genes: AO090124000084

50. Acetyl coenzyme A-acyl-carrier-protein transacylase, EC 4.2.1.61
   3-hydroxystearoyl-[acp] <=> trans-octadec-2-enoyl-[acp] + H2O  (cytoplasm)
   Genes: AO090011000040

51. Acetyl coenzyme A-acyl-carrier-protein transacylase, EC 1.3.1.9
   trans-octadec-2-enoyl-[acp] + NADPH <=> stearoyl-[acp] + NADP(+)  (cytoplasm)
   Genes: AO090124000084

52. Acetyl coenzyme A-acyl-carrier-protein transacylase, EC 1.3.1.9
   trans-octadec-2-enoyl-[acp] + NADPH <=> stearoyl-[acp] + NADP(+)  (cytoplasm)
   Genes: AO090011000040

53. Stearoyl-CoA 9-desaturase, EC 1.14.19.1
   stearoyl-[acp] + NADH + oxygen => oleoyl-[acp] + 2 H2O + NAD(+)  (cytoplasm)
   Genes: AO090005000456;AO090026000799;AO090102000339

54. Oleate delta-12 desaturase, EC 1.14.19.3
   oleoyl-[acp] + NADH + oxygen => linolenoyl-[acp] + 2 H2O + NAD(+)  (cytoplasm)
   Genes: AO090001000224

55. Stearoyl-CoA 15-desaturase, EC 1.14.19.-
   linolenoyl-[acp] + NADH + oxygen => octadecatrienoyl-[acp] + 2 H2O + NAD(+)  (cytoplasm)

56. Acetyl coenzyme A-acyl-carrier-protein transacylase, EC 3.1.2.14
   octadecatrienoyl-[acp] + H2O => octadecatrienoic acid + acyl-carrier protein  (cytoplasm)
   Genes: AO090124000084

57. Acetyl coenzyme A-acyl-carrier-protein transacylase, EC 3.1.2.14
   octadecatrienoyl-[acp] + H2O => octadecatrienoic acid + acyl-carrier protein  (cytoplasm)
   Genes: AO090011000040

58. Acetyl coenzyme A-acyl-carrier-protein transacylase, EC 3.1.2.14
   linolenoyl-[acp] + H2O => linoleate + acyl-carrier protein  (cytoplasm)
   Genes: AO090124000084

59. Acetyl coenzyme A-acyl-carrier-protein transacylase, EC 3.1.2.14
   linolenoyl-[acp] + H2O => linoleate + acyl-carrier protein  (cytoplasm)
   Genes: AO090011000040

60. Oleate delta-12 desaturase, EC 1.14.19.3
   oleoyl-[acp] + NADH + oxygen => linolenoyl-[acp] + 2 H2O + NAD(+)  (cytoplasm)
   Genes: AO090010000714

61. Acetyl coenzyme A-acyl-carrier-protein transacylase, EC 3.1.2.14
   oleoyl-[acp] + H2O => oleic acid + acyl-carrier protein  (cytoplasm)
   Genes: AO090124000084

62. Acetyl coenzyme A-acyl-carrier-protein transacylase, EC 3.1.2.14
   oleoyl-[acp] + H2O => oleic acid + acyl-carrier protein  (cytoplasm)
   Genes: AO090011000040

63. Stearoyl-CoA 9-desaturase, EC 1.14.19.1
   stearoyl-[acp] + NADH + oxygen => oleoyl-[acp] + 2 H2O + NAD(+)  (cytoplasm)
   Genes: AO090005000456;AO090026000799;AO090102000339

64. Stearoyl-CoA 9-desaturase, EC 1.14.19.1
   stearoyl-[acp] + NADH + oxygen => oleoyl-[acp] + 2 H2O + NAD(+)  (cytoplasm)
   Genes: AO090005000456;AO090026000799;AO090102000339

65. Stearoyl-CoA 9-desaturase, EC 1.14.19.1
   stearoyl-[acp] + NADH + oxygen => oleoyl-[acp] + 2 H2O + NAD(+)  (cytoplasm)
   Genes: AO090103000283

66. Acetyl coenzyme A-acyl-carrier-protein transacylase, EC 3.1.2.14
   stearoyl-[acp] + H2O => stearate + acyl-carrier protein  (cytoplasm)
   Genes: AO090124000084

67. Acetyl coenzyme A-acyl-carrier-protein transacylase, EC 3.1.2.14
   stearoyl-[acp] + H2O => stearate + acyl-carrier protein  (cytoplasm)
   Genes: AO090011000040

68. 3-oxoacyl-[acyl-carrier-protein] reductase, EC 1.1.1.100
   3-oxohexanoyl-[acp] + NADPH <=> 3-hydroxyhexanoyl-[acp] + NADP(+)  (cytoplasm)
   Genes: AO090003000520;AO090120000044 and AO090005000145 and AO090010000618;AO090011000370;AO090010000429 and AO090010000618;AO090011000370;AO090010000429 and AO090023000082 and AO090009000305;AO090003001373;AO090023000924;AO090010000538

69. Acetyl coenzyme A-acyl-carrier-protein transacylase, EC 4.2.1.58
   3-hydroxyhexanoyl-[acp] <=> trans-hex-2-enoyl-[acp] + H2O  (cytoplasm)
   Genes: AO090124000084

70. Acetyl coenzyme A-acyl-carrier-protein transacylase, EC 4.2.1.58
   3-hydroxyhexanoyl-[acp] <=> trans-hex-2-enoyl-[acp] + H2O  (cytoplasm)
   Genes: AO090011000040

71. Fatty-acid synthase, EC 2.3.1.85
   palmitoyl-[acp] + malonyl-[acp] + 2 NADPH => stearoyl-[acp] + CO2 + H2O + 2 NADP(+) + acyl-carrier protein  (cytoplasm)
   Genes: AO090010000107 and AO090010000156 and AO090010000171 and AO090011000040 and AO090011000046 and AO090026000012 and AO090124000083 and AO090124000084

72. Stearoyl-CoA 9-desaturase, EC 1.14.19.1
   palmitoyl-[acp] + NADH + oxygen => hexadecenoyl-[acp] + 2 H2O + NAD(+)  (cytoplasm)
   Genes: AO090005000456;AO090026000799;AO090102000339

73. Oleate delta-12 desaturase, EC 1.14.19.3
   hexadecenoyl-[acp] + NADH + oxygen => hexadecadienoyl-[acp] + 2 H2O + NAD(+)  (cytoplasm)
   Genes: AO090001000224

74. Acetyl coenzyme A-acyl-carrier-protein transacylase, EC 3.1.2.14
   hexadecadienoyl-[acp] + H2O => hexadecadienoate + acyl-carrier protein  (cytoplasm)
   Genes: AO090124000084

75. Acetyl coenzyme A-acyl-carrier-protein transacylase, EC 3.1.2.14
   hexadecadienoyl-[acp] + H2O => hexadecadienoate + acyl-carrier protein  (cytoplasm)
   Genes: AO090011000040

76. Oleate delta-12 desaturase, EC 1.14.19.3
   hexadecenoyl-[acp] + NADH + oxygen => hexadecadienoyl-[acp] + 2 H2O + NAD(+)  (cytoplasm)
   Genes: AO090010000714

77. Acetyl coenzyme A-acyl-carrier-protein transacylase, EC 3.1.2.14
   hexadecenoyl-[acp] + H2O => hexadecenoate + acyl-carrier protein  (cytoplasm)
   Genes: AO090124000084

78. Acetyl coenzyme A-acyl-carrier-protein transacylase, EC 3.1.2.14
   hexadecenoyl-[acp] + H2O => hexadecenoate + acyl-carrier protein  (cytoplasm)
   Genes: AO090011000040

79. Stearoyl-CoA 9-desaturase, EC 1.14.19.1
   palmitoyl-[acp] + NADH + oxygen => hexadecenoyl-[acp] + 2 H2O + NAD(+)  (cytoplasm)
   Genes: AO090005000456;AO090026000799;AO090102000339

80. Stearoyl-CoA 9-desaturase, EC 1.14.19.1
   palmitoyl-[acp] + NADH + oxygen => hexadecenoyl-[acp] + 2 H2O + NAD(+)  (cytoplasm)
   Genes: AO090005000456;AO090026000799;AO090102000339

81. Stearoyl-CoA 9-desaturase, EC 1.14.19.1
   palmitoyl-[acp] + NADH + oxygen => hexadecenoyl-[acp] + 2 H2O + NAD(+)  (cytoplasm)
   Genes: AO090103000283

82. Acetyl coenzyme A-acyl-carrier-protein transacylase, EC 3.1.2.14
   palmitoyl-[acp] + H2O => palmitate + acyl-carrier protein  (cytoplasm)
   Genes: AO090124000084

83. Acetyl coenzyme A-acyl-carrier-protein transacylase, EC 3.1.2.14
   palmitoyl-[acp] + H2O => palmitate + acyl-carrier protein  (cytoplasm)
   Genes: AO090011000040

84. Fatty-acid synthase, EC 2.3.1.85
   myristoyl-[acp] + malonyl-[acp] + 2 NADPH => palmitoyl-[acp] + CO2 + H2O + 2 NADP(+) + acyl-carrier protein  (cytoplasm)
   Genes: AO090010000107 and AO090010000156 and AO090010000171 and AO090011000040 and AO090011000046 and AO090026000012 and AO090124000083 and AO090124000084

85. Acetyl coenzyme A-acyl-carrier-protein transacylase, EC 3.1.2.14
   myristoyl-[acp] + H2O => myristate + acyl-carrier protein  (cytoplasm)
   Genes: AO090124000084

86. Acetyl coenzyme A-acyl-carrier-protein transacylase, EC 3.1.2.14
   myristoyl-[acp] + H2O => myristate + acyl-carrier protein  (cytoplasm)
   Genes: AO090011000040

87. Fatty-acid synthase, EC 2.3.1.85
   lauroyl-[acp] + malonyl-[acp] + 2 NADPH => myristoyl-[acp] + CO2 + H2O + 2 NADP(+) + acyl-carrier protein  (cytoplasm)
   Genes: AO090010000107 and AO090010000156 and AO090010000171 and AO090011000040 and AO090011000046 and AO090026000012 and AO090124000083 and AO090124000084

88. Acetyl coenzyme A-acyl-carrier-protein transacylase, EC 3.1.2.14
   lauroyl-[acp] + H2O => laurate + acyl-carrier protein  (cytoplasm)
   Genes: AO090124000084

89. Acetyl coenzyme A-acyl-carrier-protein transacylase, EC 3.1.2.14
   lauroyl-[acp] + H2O => laurate + acyl-carrier protein  (cytoplasm)
   Genes: AO090011000040

90. Fatty-acid synthase, EC 2.3.1.85
   decanoyl-[acp] + malonyl-[acp] + 2 NADPH => lauroyl-[acp] + CO2 + H2O + 2 NADP(+) + acyl-carrier protein  (cytoplasm)
   Genes: AO090010000107 and AO090010000156 and AO090010000171 and AO090011000040 and AO090011000046 and AO090026000012 and AO090124000083 and AO090124000084

91. Acetyl coenzyme A-acyl-carrier-protein transacylase, EC 3.1.2.14
   decanoyl-[acp] + H2O => decanoate + acyl-carrier protein  (cytoplasm)
   Genes: AO090124000084

92. Acetyl coenzyme A-acyl-carrier-protein transacylase, EC 3.1.2.14
   decanoyl-[acp] + H2O => decanoate + acyl-carrier protein  (cytoplasm)
   Genes: AO090011000040

93. Fatty-acid synthase, EC 2.3.1.85
   octanoyl-[acp] + malonyl-[acp] + 2 NADPH => decanoyl-[acp] + CO2 + H2O + 2 NADP(+) + acyl-carrier protein  (cytoplasm)
   Genes: AO090010000107 and AO090010000156 and AO090010000171 and AO090011000040 and AO090011000046 and AO090026000012 and AO090124000083 and AO090124000084

94. Acetyl coenzyme A-acyl-carrier-protein transacylase, EC 3.1.2.14
   octanoyl-[acp] + H2O => octanoate + acyl-carrier protein  (cytoplasm)
   Genes: AO090124000084

95. Acetyl coenzyme A-acyl-carrier-protein transacylase, EC 3.1.2.14
   octanoyl-[acp] + H2O => octanoate + acyl-carrier protein  (cytoplasm)
   Genes: AO090011000040

96. Fatty-acid synthase, EC 2.3.1.85
   hexanoyl-[acp] + malonyl-[acp] + 2 NADPH => octanoyl-[acp] + CO2 + H2O + 2 NADP(+) + acyl-carrier protein  (cytoplasm)
   Genes: AO090010000107 and AO090010000156 and AO090010000171 and AO090011000040 and AO090011000046 and AO090026000012 and AO090124000083 and AO090124000084

97. Acetyl coenzyme A-acyl-carrier-protein transacylase, EC 3.1.2.14
   hexanoyl-[acp] + H2O => hexanoate + acyl-carrier protein  (cytoplasm)
   Genes: AO090124000084

98. Acetyl coenzyme A-acyl-carrier-protein transacylase, EC 3.1.2.14
   hexanoyl-[acp] + H2O => hexanoate + acyl-carrier protein  (cytoplasm)
   Genes: AO090011000040

99. Acetyl coenzyme A-acyl-carrier-protein transacylase, EC 3.1.2.14
   butyryl-[acp] + H2O => butyrate + acyl-carrier protein  (cytoplasm)
   Genes: AO090124000084

100. Acetyl coenzyme A-acyl-carrier-protein transacylase, EC 3.1.2.14
   butyryl-[acp] + H2O => butyrate + acyl-carrier protein  (cytoplasm)
   Genes: AO090011000040

101. Acetyl-CoA carboxylase, EC 6.4.1.2
   acetyl-CoA + carboxybiotin-carboxyl-carrier protein <=> holo-[carboxylase] + malonyl-CoA  (cytoplasm)
   Genes: AO090011000838

102. Biotin carboxylase, EC 6.3.4.14
   ATP + holo-[carboxylase] + CO2 => ADP + carboxybiotin-carboxyl-carrier protein + phosphate  (cytoplasm)
   Genes: AO090011000838